Pantothenate and CoA biosynthesis in Clavibacter sepedonicus
Subsystem of KBase model GCF_000069225.1, a genome-scale metabolic model of Clavibacter sepedonicus. It holds 11 reactions and 9 genes.
The model file names no subsystems; reactions are grouped by the subsystem or pathway that their identifiers have in BiGG, VMH, KEGG or MetaCyc, so a group may be only a fragment of its pathway.

1. CoA:apo-[acyl-carrier-protein] pantetheinephosphotransferase, EC 2.7.8.-, 2.7.8.7
   CoA + apo-ACP <-> Adenosine 3-5-bisphosphate + ACP  (cytosol)
   Genes: CMS_RS02580
   KEGG R01625

2. ATP:pantothenate 4'-phosphotransferase, EC 2.7.1.33
   ATP + PAN <-> ADP + H+ + 4-phosphopantothenate  (cytosol)
   Genes: coaA
   KEGG R03018

3. (R)-4'-Phosphopantothenate:L-cysteine ligase, EC 6.3.2.5
   CTP + L-Cysteine + 4-phosphopantothenate -> PPi + CMP + 2 H+ + (R)-4'-Phosphopantothenoyl-L-cysteine  (cytosol)
   Genes: coaBC
   KEGG R04231

4. N-[(R)-4'-Phosphopantothenoyl]-L-cysteine carboxy-lyase, EC 4.1.1.36
   H+ + (R)-4'-Phosphopantothenoyl-L-cysteine -> CO2 + Phosphopantetheine  (cytosol)
   Genes: coaBC
   KEGG R03269

5. ATP:pantetheine-4'-phosphate adenylyltransferase, EC 2.7.7.3
   ATP + Phosphopantetheine <-> PPi + Dephospho-CoA  (cytosol)
   Genes: coaD
   KEGG R03035

6. ATP:dephospho-CoA 3'-phosphotransferase, EC 2.7.1.24
   ATP + Dephospho-CoA -> ADP + CoA + H+  (cytosol)
   Genes: coaE
   KEGG R00130

7. (R)-4'-Phosphopantothenate:L-cysteine ligase, EC 6.3.2.5, 6.3.2.51
   ATP + L-Cysteine + 4-phosphopantothenate -> PPi + AMP + 2 H+ + (R)-4'-Phosphopantothenoyl-L-cysteine  (cytosol)
   Genes: coaBC
   KEGG R04230

8. (R)-Pantoate:NADP+ 2-oxidoreductase, EC 1.1.1.169
   NADP + Pantoate <-> NADPH + H+ + 2-Dehydropantoate  (cytosol)
   Genes: ilvC or CMS_RS09125
   KEGG R02472

9. 5,10-Methylenetetrahydrofolate:3-methyl-2-oxobutanoate hydroxymethyltransferase, EC 2.1.2.11
   H2O + 3-Methyl-2-oxobutanoate + 5-10-Methylenetetrahydrofolate <-> Tetrahydrofolate + 2-Dehydropantoate  (cytosol)
   Genes: panB
   KEGG R01226

10. 2,3-Dihydroxy-3-methylbutanoate:NADP+ oxidoreductase (isomerizing), EC 1.1.1.86
   NADPH + H+ + ALCTT <-> NADP + 2,3-Dihydroxy-isovalerate  (cytosol)
   Genes: ilvC
   KEGG R03051

11. 2,3-Dihydroxy-3-methylbutanoate hydro-lyase, EC 4.2.1.9
   2,3-Dihydroxy-isovalerate -> H2O + 3-Methyl-2-oxobutanoate  (cytosol)
   Genes: ilvD
   KEGG R01209

Genes: coaBC, ilvD, coaE, coaD, CMS_RS02580, coaA, ilvC, CMS_RS09125, panB